Path2Models BMID000000140753: Various types of N-glycan biosynthesis
Organism: Aspergillus flavus (strain ATCC 200026 / FGSC A1120 / NRRL 3357 / JCM 12722 / SRRC 167)
12 reactions and 16 genes.
The model assigns no subsystems; reactions are grouped by the KEGG pathway of their KEGG reaction, so a group may be only a fragment of its pathway. Arrows are two-way because the pipeline did not curate directions.

reaction | equation | compartment | EC | gene rule | PMID
R05982_c | 4 H2O + MNXM6479 ⇌ 4 D-mannopyranose + MNXM9328 | intracellular | 3.2.1.113 | AFLA_026040 or AFLA_033400 or AFLA_037460 or AFLA_052760 | -
alpha 1,2-mannosyloligosaccharide alpha-D-mannohydrolase | H2O + MNXM6479 ⇌ D-mannopyranose + MNXM7899 | intracellular | 3.2.1.113 | AFLA_026040 or AFLA_033400 or AFLA_037460 or AFLA_052760 | -
MNXR60861_i | MNXM13328 + GDP(2-) ⇌ MNXM7899 + GDP-alpha-D-mannose | intracellular | 2.4.1.232 | AFLA_091920 | -
glycosyl transferase family 1 protein | GDP-alpha-D-mannose + MNXM9326 ⇌ GDP(2-) + (alpha-D-Mannosyl)4-beta-D-mannosyl-diacetylchitobiosyldiphosphodolichol | intracellular | 2.4.1.131 | AFLA_127910 | -
GDPmannose:glycolipid 1,3-alpha-D-mannosyltransferase | GDP(2-) + alpha-D-Mannosyl-beta-D-mannosyl-diacetylchitobiosyldiphosphodolichol ⇌ beta-D-Mannosyldiacetylchitobiosyldiphosphodolichol + GDP-alpha-D-mannose | intracellular | 2.4.1.132 | AFLA_094350 | -
GDPmannose:chitobiosyldiphosphodolichol beta-D-mannosyltransferase | GDP(2-) + beta-D-Mannosyldiacetylchitobiosyldiphosphodolichol ⇌ N,N'-Diacetylchitobiosyldiphosphodolichol + GDP-alpha-D-mannose | intracellular | 2.4.1.142 | AFLA_008330 | -
UDP-N-acetyl-D-glucosamine:N-acetyl-D-glucosaminyl diphosphodolichol N-acetyl-D-glucosaminyltransferase | H(+) + UDP + N,N'-Diacetylchitobiosyldiphosphodolichol ⇌ UDP-N-acetyl-alpha-D-glucosamine(2-) + N-Acetyl-D-glucosaminyldiphosphodolichol | intracellular | 2.4.1.141 | AFLA_052270 | -
GDP-mannose:glycolipid 1,2-alpha-D-mannosyltransferase | GDP-alpha-D-mannose + MNXM9296 ⇌ GDP(2-) + MNXM9326 | intracellular | 2.4.1.131 | AFLA_127910 | -
GDP-D-mannose:D-Man-alpha-(1->3)-D-Man-beta-(1->4)-D-GlcNAc-beta-(1->4)-D-GlcNAc-diphosphodolichol alpha-6-mannosyltransferase | GDP(2-) + MNXM9296 ⇌ alpha-D-Mannosyl-beta-D-mannosyl-diacetylchitobiosyldiphosphodolichol + GDP-alpha-D-mannose | intracellular | 2.4.1.257 | AFLA_094350 | -
R05976_c | Dolichyl diphosphate + MNXM9288 ⇌ Protein asparagine + MNXM9308 | intracellular | 2.4.99.18 | AFLA_011600 or AFLA_028510 or AFLA_099490 or AFLA_111010 or AFLA_129960 | -
MNXR36298_i | Dolichyl phosphate + MNXM9273 ⇌ Dolichyl phosphate D-mannose + MNXM9265 | intracellular | 2.4.1.260 | AFLA_051500 | -
R06261_c | Dolichyl phosphate D-mannose + MNXM9273 ⇌ (alpha-D-Mannosyl)8-beta-D-mannosyl-diacetylchitobiosyldiphosphodolichol + Dolichyl phosphate | intracellular | 2.4.1.261 | AFLA_017560 | -

Genes: AFLA_051500, AFLA_026040, AFLA_033400, AFLA_037460, AFLA_052760, AFLA_127910, AFLA_011600, AFLA_028510, AFLA_099490, AFLA_111010, AFLA_129960, AFLA_094350, AFLA_008330, AFLA_052270, AFLA_017560, AFLA_091920